Pathway: Pentose phosphate pathway - Archaeon GW2011_AR10
KEGG pathway agw00030
Organism: Archaeon GW2011_AR10 (Prokaryotes > Archaea > unclassified Archaea)
Derived from the reference map by orthology, which does not show that the pathway is active here.
Class: Metabolism > Carbohydrate metabolism

The pentose phosphate pathway is a process of glucose turnover that produces NADPH as reducing equivalents and pentoses as essential parts of nucleotides. There are two different phases in the pathway. One is irreversible oxidative phase in which glucose-6P is converted to ribulose-5P by oxidative decarboxylation, and NADPH is generated. The other is reversible non-oxidative phase in which phosphorylated sugars are interconverted to generate xylulose-5P, ribulose-5P, and ribose-5P. Phosphoribosyl pyrophosphate (PRPP) formed from ribose-5P is an activated compound used in the biosynthesis of histidine and purine/pyrimidine nucleotides. This pathway map also shows the Entner-Doudoroff pathway where 6-P-gluconate is dehydrated and then cleaved into pyruvate and glyceraldehyde-3P.

[Pentose phosphate pathway, non-oxidative phase, fructose-6P => ribose-5P (module M00007, complete in this genome)]
1. D-Fructose 6-phosphate + D-Glyceraldehyde 3-phosphate <=> D-Erythrose 4-phosphate + D-Xylulose 5-phosphate (R01067, EC 2.2.1.1). Catalysed by transketolase: QT03_C0001G0404, QT03_C0001G0405.
2. D-Erythrose 4-phosphate + D-Fructose 6-phosphate <=> Sedoheptulose 7-phosphate + D-Glyceraldehyde 3-phosphate. Sedoheptulose 7-phosphate + D-Glyceraldehyde 3-phosphate <=> D-Erythrose 4-phosphate + D-Fructose 6-phosphate (R08575, EC 2.2.1.2). Catalysed by transaldolase: QT03_C0001G0402.
3. Sedoheptulose 7-phosphate + D-Glyceraldehyde 3-phosphate <=> D-Ribose 5-phosphate + D-Xylulose 5-phosphate (R01641, EC 2.2.1.1). Catalysed by transketolase: QT03_C0001G0404, QT03_C0001G0405.
4. D-Xylulose 5-phosphate <=> D-Ribulose 5-phosphate. D-Ribulose 5-phosphate <=> D-Xylulose 5-phosphate (R01529, EC 5.1.3.1). Catalysed by ribulose-phosphate 3-epimerase: QT03_C0001G0230.
5. D-Ribulose 5-phosphate <=> D-Ribose 5-phosphate. D-Ribose 5-phosphate <=> D-Ribulose 5-phosphate (R01056, EC 5.3.1.6). Catalysed by ribose 5-phosphate isomerase A: QT03_C0001G0770; ribose 5-phosphate isomerase B: rpiB (QT03_C0001G1277).

[Pentose phosphate pathway (Pentose phosphate cycle) (module M00004, partly present)]
1. beta-D-Glucose 6-phosphate => D-Glucono-1,5-lactone 6-phosphate. Reaction R02736 or R10907. No gene is listed for this step.
2. D-Glucono-1,5-lactone 6-phosphate => 6-Phospho-D-gluconate. Reaction R02035. No gene is listed for this step.
3. 6-Phospho-D-gluconate => D-Ribulose 5-phosphate. Reaction R01528 or R10221. No gene is listed for this step.
4. D-Ribulose 5-phosphate <=> D-Xylulose 5-phosphate. Reaction R01529 (QT03_C0001G0230), as in step 4 of module M00007.
5. From the product of step 3: D-Ribulose 5-phosphate <=> D-Ribose 5-phosphate. Reaction R01056 (QT03_C0001G0770, rpiB), as in step 5 of module M00007.
6. D-Ribose 5-phosphate + D-Xylulose 5-phosphate <=> Sedoheptulose 7-phosphate + D-Glyceraldehyde 3-phosphate. Reaction R01641 (QT03_C0001G0404, QT03_C0001G0405), as in step 3 of module M00007.
7. Sedoheptulose 7-phosphate + D-Glyceraldehyde 3-phosphate <=> D-Erythrose 4-phosphate + D-Fructose 6-phosphate. Reaction R08575 (QT03_C0001G0402), as in step 2 of module M00007.
8. D-Erythrose 4-phosphate + D-Xylulose 5-phosphate <=> D-Fructose 6-phosphate + D-Glyceraldehyde 3-phosphate. Reaction R01067 (QT03_C0001G0404, QT03_C0001G0405), as in step 1 of module M00007.
9. D-Fructose 6-phosphate <=> alpha-D-Glucose 6-phosphate. alpha-D-Glucose 6-phosphate <=> D-Fructose 6-phosphate (R13199, EC 5.3.1.9). Catalysed by glucose-6-phosphate isomerase, archaeal: QT03_C0001G0964.
10. alpha-D-Glucose 6-phosphate <=> beta-D-Glucose 6-phosphate (R02739, EC 5.3.1.9). Catalysed by glucose-6-phosphate isomerase, archaeal: QT03_C0001G0964.

[Further reactions]
* D-Ribose 5-phosphate <=> 5-Phospho-alpha-D-ribose 1-diphosphate. ATP + D-Ribose 5-phosphate <=> AMP + 5-Phospho-alpha-D-ribose 1-diphosphate (R01049, EC 2.7.6.1). Catalysed by ribose-phosphate pyrophosphokinase: QT03_C0001G0269, QT03_C0001G0505.
* D-Fructose 1,6-bisphosphate => D-Fructose 6-phosphate. D-Fructose 1,6-bisphosphate + H2O <=> D-Fructose 6-phosphate + Orthophosphate (R00762, EC 3.1.3.11). Catalysed by fructose-1,6-bisphosphatase I: QT03_C0001G0073.
* alpha-D-Glucose 6-phosphate <=> beta-D-Fructose 6-phosphate (R02740, EC 5.3.1.9). Catalysed by glucose-6-phosphate isomerase, archaeal: QT03_C0001G0964.
* alpha-D-Ribose 1-phosphate <=> D-Ribose 5-phosphate (R01057, EC 5.4.2.2). Catalysed by phosphomannomutase / phosphoglucomutase: QT03_C0001G0998.

[Compounds on the reference map, across all species]
Pyruvate; D-Glucose; D-Fructose 6-phosphate; D-Ribose 5-phosphate; D-Glyceraldehyde 3-phosphate; 5-Phospho-alpha-D-ribose 1-diphosphate; D-Ribose; 3-Phospho-D-glycerate; D-Glucono-1,5-lactone; D-Ribulose 5-phosphate; 2-Dehydro-3-deoxy-D-gluconate; beta-D-Glucose; D-Xylulose 5-phosphate; D-Gluconic acid; D-Glycerate; D-Erythrose 4-phosphate; 6-Phospho-D-gluconate; D-Fructose 1,6-bisphosphate; D-Glyceraldehyde; alpha-D-Ribose 1-phosphate; 2-Phospho-D-glycerate; alpha-D-Glucose 6-phosphate; 2-Deoxy-D-ribose 1-phosphate; 2-Deoxy-D-ribose 5-phosphate; D-Ribose 1,5-bisphosphate; beta-D-Glucose 6-phosphate; D-Ribulose 1,5-bisphosphate; 6-Phospho-2-dehydro-D-gluconate; D-Glucono-1,5-lactone 6-phosphate; Deoxyribose; Sedoheptulose; 2-Amino-2-deoxy-D-gluconate; 2-Dehydro-3-deoxy-6-phospho-D-gluconate; Sedoheptulose 7-phosphate; D-arabino-Hex-3-ulose 6-phosphate; 2-Keto-D-gluconic acid; D-Glucosaminate-6-phosphate

[Modules complete in this genome]
* PRPP biosynthesis, ribose-5P => PRPP (M00005)
* Pentose phosphate pathway, non-oxidative phase, fructose-6P => ribose-5P (M00007)

[Related pathways]
* Glycolysis / Gluconeogenesis; Pentose and glucuronate interconversions; Galactose metabolism; Purine metabolism; Pyrimidine metabolism; Glyoxylate and dicarboxylate metabolism
